# Predicted complex FOXP1-FOXP2-FOXP3
Organism: Homo sapiens
Complex Portal accession: CPX-23373

Components:
1. FOXP2 (Forkhead box protein P2, UniProt O15409)
2. FOXP3 (Forkhead box protein P3, UniProt Q9BZS1)
3. FOXP1 (Forkhead box protein P1, UniProt Q9H334)

hu.MAP: huMAP3_02762.1
Evidence: machine learning method evidence used in automatic assertion (ECO:0008004)